Amoebiasis - Dipodomys merriami (Merriam's kangaroo rat)
KEGG pathway dmer05146
Organism: Dipodomys merriami (Merriam's kangaroo rat) (Eukaryotes > Animals > Mammals > Rodents)
Projected from a reference pathway through KEGG orthologs, so not all of it need apply to this organism.
Only part of this genome's gene assignments is listed here.
Class: Human Diseases > Infectious disease: parasitic

Interactions and regulation (reference wiring, genes placed by orthology)
  Hspb1 indirectly inhibits Nfkb1/138818806 [RELA].
  Gna11/138837019 [GNAQ]/138807567 [GNA11] indirectly activates Plcb2 group (Plcb2, Plcb1, Plcb4, 138806839 [PLCB], 138824260 [PLCB]).
  Plcb2 group activates Prkca/Prkcb/Prkcg via Diacylglycerol.
  Gnal indirectly activates Adcy1.
  Il1b activates Il1r1/Il1r2.
  Il1r1/Il1r2 indirectly activates Nfkb1/138818806 [RELA].
  The complex of Cd14 + Tlr2/Tlr4 indirectly activates Nfkb1/138818806 [RELA].
  Itgb2/138831896 [ITGB2] activates Pik3r3 group (Pik3r3, Pik3r2, Pik3r1, Pik3ca, Pik3cb, Pik3cd, 138827160 [PIK3CA_B_D]).
  Pik3r3 group indirectly activates Hydrogen peroxide.

Genes
  Pik3ca (138806468): phosphatidylinositol-4,5-bisphosphate 3-kinase catalytic subunit alpha/beta/delta [K00922; EC 2.7.1.153]
  Pik3cb (138816015): phosphatidylinositol-4,5-bisphosphate 3-kinase catalytic subunit alpha/beta/delta [K00922; EC 2.7.1.153]
  138827160: phosphatidylinositol-4,5-bisphosphate 3-kinase catalytic subunit alpha/beta/delta [K00922; EC 2.7.1.153]
  Pik3cd (138838149): phosphatidylinositol-4,5-bisphosphate 3-kinase catalytic subunit alpha/beta/delta [K00922; EC 2.7.1.153]
  Arg1 (138819177): arginase-1 [K01476; EC 3.5.3.1]
  Casp3 (138823254): caspase 3 [K02187; EC 3.4.22.56]
  Nfkb1 (138826947): nuclear factor NF-kappa-B p105 subunit [K02580]
  Pik3r3 (138803392): phosphoinositide-3-kinase regulatory subunit alpha/beta/delta [K02649]
  Pik3r2 (138817677): phosphoinositide-3-kinase regulatory subunit alpha/beta/delta [K02649]
  Pik3r1 (138832963): phosphoinositide-3-kinase regulatory subunit alpha/beta/delta [K02649]
  Prkca (138807392): classical protein kinase C alpha type [K02677; EC 2.7.11.13]
  Tnf (138827774): (RefSeq) tumor necrosis factor [K03156]
  C8a (138803231): complement component 8 subunit alpha [K03997]
  C8b (138803308): complement component 8 subunit beta [K03998]
  C8g (138822328): complement component 8 subunit gamma [K03999]
  C9 (138840743): complement component 9 [K04000]
  Prkaca (138813751): protein kinase A [K04345; EC 2.7.11.11]
  Prkacb (138817048): protein kinase A [K04345; EC 2.7.11.11]
  Il1r1 (138804325): (RefSeq) interleukin-1 receptor type 1 isoform X1 [K04386]
  Il1r2 (138804172): (RefSeq) interleukin-1 receptor type 2 isoform X1 [K04387]
  Cd14 (138837409): monocyte differentiation antigen CD14 [K04391]
  Hspb1 (138834615): heat shock protein beta-1 [K04455]
  Il1b (138821217): (RefSeq) interleukin-1 beta [K04519]
  Gnal (138832142): guanine nucleotide-binding protein G(olf) subunit alpha [K04633]
  138837019: guanine nucleotide-binding protein G(q) subunit alpha [K04634]
  138807567: guanine nucleotide-binding protein subunit alpha-11 [K04635]
  Gna11 (138813917): guanine nucleotide-binding protein subunit alpha-11 [K04635]
  Ifng (138837762): (RefSeq) interferon gamma [K04687]
  138818806: transcription factor p65 isoform X1 [K04735]
  Il6 (138810239): (RefSeq) interleukin-6 [K05405]
  Il12a (138827320): (RefSeq) interleukin-12 subunit alpha [K05406]
  Il12b (138808079): (RefSeq) interleukin-12 subunit beta [K05425]
  Csf2 (138808039): (RefSeq) granulocyte-macrophage colony-stimulating factor [K05427]
  138827149: granulocyte-macrophage colony-stimulating factor-like [K05427]
  Il10 (138841016): (RefSeq) interleukin-10 isoform X1 [K05443]
  138821058: growth-regulated alpha protein-like [K05505]
  138821074: permeability factor 2-like [K05505]
  Lamc1 (138835768): laminin, gamma 1 [K05635]
  Lamb1 (138809561): laminin, beta 1 [K05636]
  Lama2 (138819294): laminin, alpha 1/2 [K05637]
  Lama1 (138831824): laminin, alpha 1/2 [K05637]
  Actn1 (138833095): alpha-actinin-1 isoform X1 [K05699]
  Vcl (138825916): vinculin [K05700]
  Fn1 (138824033): fibronectin 1 [K05717]
  Ptk2 (138806030): focal adhesion kinase 1 [K05725; EC 2.7.10.2]
  138806839: phosphatidylinositol phospholipase C, beta [K05858; EC 3.1.4.11]
  Plcb2 (138816201): phosphatidylinositol phospholipase C, beta [K05858; EC 3.1.4.11]
  Plcb1 (138816730): phosphatidylinositol phospholipase C, beta [K05858; EC 3.1.4.11]
  Plcb4 (138816731): phosphatidylinositol phospholipase C, beta [K05858; EC 3.1.4.11]
  138824260: phosphatidylinositol phospholipase C, beta [K05858; EC 3.1.4.11]
  Col1a2 (138809688): collagen type I alpha [K06236]
  Col1a1 (138831151): collagen type I alpha [K06236]
  Col4a2 (138813974): collagen type IV alpha [K06237]
  Col4a1 (138813975): collagen type IV alpha [K06237]
  Col4a3 (138822745): collagen type IV alpha [K06237]
  Col4a4 (138822769): collagen type IV alpha [K06237]
  Col4a5 (138840132): collagen type IV alpha [K06237]
  Col4a6 (138840133): collagen type IV alpha [K06237]
  Lama4 (138828674): laminin, alpha 4 [K06241]
  Lamb3 (138841090): laminin, beta 3 [K06244]
  Lamb4 (138809562): laminin, beta 4 [K06245]
  Lamc2 (138835766): laminin, gamma 2 [K06246]
  Lamc3 (138815789): laminin, gamma 3 [K06247]
  138831896: integrin beta 2 [K06464]
  Itgb2 (138832590): integrin beta 2 [K06464]
  Rab5a (138824669): Ras-related protein Rab-5A [K07887]
  Rab5b (138841804): Ras-related protein Rab-5B [K07888]
  Rab5c (138831003): Ras-related protein Rab-5C [K07889]
  138806614: ras-related protein Rab-7a [K07897; EC 3.6.5.2]
  Rab7b (138841117): Ras-related protein Rab-7B [K07898]
  Adcy1 (138822054): adenylate cyclase 1 [K08041; EC 4.6.1.1]
  Cxcl8 (138820549): (RefSeq) interleukin-8 [K10030]
  Tlr2 (138826890): toll-like receptor 2 [K10159]
  Tlr4 (138820739): toll-like receptor 4 [K10160]
  Muc2 (138818797): mucin-2 [K10955]
  Nos2 (138830379): nitric-oxide synthase, inducible [K13241; EC 1.14.13.39]
  138811181: transforming growth factor beta-1 proprotein isoform X1 [K13375]
  138812781: transforming growth factor beta-1 proprotein isoform X1 [K13375]
  Tgfb2 (138841041): (RefSeq) transforming growth factor beta-2 proprotein isoform X1 [K13376]
  Tgfb3 (138832120): (RefSeq) transforming growth factor beta-3 proprotein isoform X1 [K13377]
  Serpinb6 (138828487): serpin B [K13963]
  Serpinb9 (138828490): serpin B [K13963]
  Serpinb10 (138831546): serpin B [K13963]
  138831550: serpin B [K13963]
  138831551: serpin B [K13963]
  138831806: serpin B [K13963]
  Prkcb (138815053): classical protein kinase C beta type [K19662; EC 2.7.11.13]
  Prkcg (138812658): classical protein kinase C gamma type [K19663; EC 2.7.11.13]
